One subsystem of AGORA2 Actinomyces naeslundii ERR2221356, a genome-scale metabolic model of Actinomyces naeslundii ERR2221356, version 2.01: 129 reactions and 109 genes.

1. Demand for ATP, Cytosolic
   ATP + Water -> ADP + proton + hydrogenphosphate  (cytosol)
   MetaNetX MNXR892

2. DNA replication
   -> DNA replication  (cytosol)
   Genes: ERR2221356.contigs.RAST.CDS.2570 and (ERR2221356.contigs.RAST.CDS.1791 or ERR2221356.contigs.RAST.CDS.991 or ERR2221356.contigs.RAST.CDS.1984 or ERR2221356.contigs.RAST.CDS.101 or ERR2221356.contigs.RAST.CDS.1200 or ERR2221356.contigs.RAST.CDS.1985) and ERR2221356.contigs.RAST.CDS.931 and ERR2221356.contigs.RAST.CDS.552 and unknown gene and ERR2221356.contigs.RAST.CDS.2366 and (ERR2221356.contigs.RAST.CDS.651 or ERR2221356.contigs.RAST.CDS.2437) and unknown gene and ERR2221356.contigs.RAST.CDS.2365 and unknown gene and ERR2221356.contigs.RAST.CDS.497 and ERR2221356.contigs.RAST.CDS.2287 and ERR2221356.contigs.RAST.CDS.1468 and unknown gene and ERR2221356.contigs.RAST.CDS.341 and ERR2221356.contigs.RAST.CDS.1170 and ERR2221356.contigs.RAST.CDS.1175 and ERR2221356.contigs.RAST.CDS.2470 and ERR2221356.contigs.RAST.CDS.1176 and ERR2221356.contigs.RAST.CDS.1476 and ERR2221356.contigs.RAST.CDS.1172 and ERR2221356.contigs.RAST.CDS.2473 and ERR2221356.contigs.RAST.CDS.1389

3. Protein biosynthesis
   -> Protein biosynthesis  (cytosol)
   Genes: ERR2221356.contigs.RAST.CDS.2028 and ERR2221356.contigs.RAST.CDS.58 and ERR2221356.contigs.RAST.CDS.2564 and ERR2221356.contigs.RAST.CDS.74 and unknown gene and ERR2221356.contigs.RAST.CDS.2044 and ERR2221356.contigs.RAST.CDS.1271 and ERR2221356.contigs.RAST.CDS.2029 and ERR2221356.contigs.RAST.CDS.2576 and ERR2221356.contigs.RAST.CDS.2038 and ERR2221356.contigs.RAST.CDS.1742 and (ERR2221356.contigs.RAST.CDS.2207 or ERR2221356.contigs.RAST.CDS.2043) and ERR2221356.contigs.RAST.CDS.681 and ERR2221356.contigs.RAST.CDS.2067 and ERR2221356.contigs.RAST.CDS.2046 and ERR2221356.contigs.RAST.CDS.2036 and ERR2221356.contigs.RAST.CDS.367 and ERR2221356.contigs.RAST.CDS.1169 and ERR2221356.contigs.RAST.CDS.1202 and ERR2221356.contigs.RAST.CDS.893 and ERR2221356.contigs.RAST.CDS.2292 and unknown gene and ERR2221356.contigs.RAST.CDS.751 and ERR2221356.contigs.RAST.CDS.577 and ERR2221356.contigs.RAST.CDS.2048 and ERR2221356.contigs.RAST.CDS.682 and ERR2221356.contigs.RAST.CDS.2041 and ERR2221356.contigs.RAST.CDS.391 and ERR2221356.contigs.RAST.CDS.2015 and ERR2221356.contigs.RAST.CDS.613 and ERR2221356.contigs.RAST.CDS.1201 and (ERR2221356.contigs.RAST.CDS.2054 or ERR2221356.contigs.RAST.CDS.2205) and ERR2221356.contigs.RAST.CDS.1045 and ERR2221356.contigs.RAST.CDS.2290 and ERR2221356.contigs.RAST.CDS.1046 and ERR2221356.contigs.RAST.CDS.2020 and ERR2221356.contigs.RAST.CDS.2049 and ERR2221356.contigs.RAST.CDS.2056 and ERR2221356.contigs.RAST.CDS.2058 and ERR2221356.contigs.RAST.CDS.948 and ERR2221356.contigs.RAST.CDS.2068 and ERR2221356.contigs.RAST.CDS.2034 and ERR2221356.contigs.RAST.CDS.2291 and ERR2221356.contigs.RAST.CDS.558 and ERR2221356.contigs.RAST.CDS.2042 and ERR2221356.contigs.RAST.CDS.2040 and unknown gene and ERR2221356.contigs.RAST.CDS.150 and ERR2221356.contigs.RAST.CDS.59 and ERR2221356.contigs.RAST.CDS.563 and ERR2221356.contigs.RAST.CDS.2037 and ERR2221356.contigs.RAST.CDS.171 and (ERR2221356.contigs.RAST.CDS.939 or ERR2221356.contigs.RAST.CDS.2206) and ERR2221356.contigs.RAST.CDS.2035 and ERR2221356.contigs.RAST.CDS.2055 and unknown gene and ERR2221356.contigs.RAST.CDS.378 and ERR2221356.contigs.RAST.CDS.2612 and ERR2221356.contigs.RAST.CDS.2045 and ERR2221356.contigs.RAST.CDS.2032 and ERR2221356.contigs.RAST.CDS.1940 and ERR2221356.contigs.RAST.CDS.2021 and ERR2221356.contigs.RAST.CDS.416 and ERR2221356.contigs.RAST.CDS.2033 and ERR2221356.contigs.RAST.CDS.2297 and ERR2221356.contigs.RAST.CDS.2031 and ERR2221356.contigs.RAST.CDS.73 and (ERR2221356.contigs.RAST.CDS.218 or ERR2221356.contigs.RAST.CDS.2208) and ERR2221356.contigs.RAST.CDS.2030 and unknown gene and ERR2221356.contigs.RAST.CDS.2611 and (ERR2221356.contigs.RAST.CDS.2209 or ERR2221356.contigs.RAST.CDS.2638) and ERR2221356.contigs.RAST.CDS.2047 and ERR2221356.contigs.RAST.CDS.1199 and ERR2221356.contigs.RAST.CDS.2690 and unknown gene and ERR2221356.contigs.RAST.CDS.365

4. RNA transcription
   -> RNA transcription  (cytosol)
   Genes: ERR2221356.contigs.RAST.CDS.2482 and unknown gene and ERR2221356.contigs.RAST.CDS.1041 and unknown gene and ERR2221356.contigs.RAST.CDS.2057 and ERR2221356.contigs.RAST.CDS.2621 and ERR2221356.contigs.RAST.CDS.561 and ERR2221356.contigs.RAST.CDS.1151 and ERR2221356.contigs.RAST.CDS.598 and unknown genes and ERR2221356.contigs.RAST.CDS.1042

Boundary reactions, cytosol, leaves the system: 4-Hydroxy-benzyl alcohol; 5-deoxyribose; Hydroquinone; teichuronic acid (GlcA + GalNac, 45 repeating unit).

Boundary reactions, cytosol, both ways: 4,5-dihydroxy-2,3-pentanedione; Produced biomass; Peptidoglycan polymer (n-1 subunits).

Boundary reactions, extracellular space, both ways: meso-2,6-Diaminoheptanedioate; Acetate; N-acetyl-D-glucosamine; Adenosylcobalamin; D-alanine; L-alanine; L-alanyl-L-aspartate; L-alanyl-L-glutamine; L-alanyl-L-glutamate; L-alanylglycine; L-alanyl-L-histidine; L-alanyl-L-leucine; L-alanyl-L-threonine; Allantoin; L-arabinose; Arbutin; L-arginine; L-aspartate; Biotin; calcium(2+); Cob(I)alamin; Cob(II)alamin; Cadmium; L-cysteinylglycine; Choline; Citrate; Chloride; Carbon dioxide; Co2+; cytosine; Cu2+; laurate; Dextrin; Fe2+; Fe3+; Folate; Formate; D-Fructose; Fumarate; D-Galactose; galactitol; D-Glucosamine; D-glucose; L-glutamate; Glycine; Glycyl-L-asparagine; Glycyl-L-aspartate; glycine betaine; Glycerol; Glycerol 3-phosphate; Gly-Cys; Glycyl-L-glutamine; Glycyl-L-glutamate; Glycylleucine; Glycyl-L-methionine; Glycylphenylalanine; Glycylproline; Glycyl-L-tyrosine; proton; Water; Hg2+; Hypoxanthine; L-isoleucine; myo-inositol; potassium; D-lactate; L-lactate; Lactose; L-leucine; L-lysine; Maltose; Maltohexaose; maltotriose; D-Mannose; mannotriose (beta-1,4); D-Methionine; L-methionine; L-methionyl-L-alanine; L-methionine-R-sulfoxide; L-Methionine Sulfoxide; magnesium; Mn2+; D-Mannitol; Menaquinone 7; Nitrous oxide; Sodium; Nicotinate; Ammonium; Nitric oxide; Nitrite; Nitrate; O2; Ornithine; Lead; Protoheme; hydrogenphosphate; Diphosphate; L-proline; Putrescine; Raffinose; Salicin; D-glucitol; D-serine; L-serine; sulfate; Spermidine; Stachyose; Succinate; Sucrose; Taurine; Thiamin; Trehalose; tetradecanoate (n-C14:0); L-tyrosine; uracil; L-valine; aldehydo-D-xylose; Zinc.

Genes: ERR2221356.contigs.RAST.CDS.2570, ERR2221356.contigs.RAST.CDS.1791, ERR2221356.contigs.RAST.CDS.991, ERR2221356.contigs.RAST.CDS.1984, ERR2221356.contigs.RAST.CDS.101, ERR2221356.contigs.RAST.CDS.1200, ERR2221356.contigs.RAST.CDS.1985, ERR2221356.contigs.RAST.CDS.931, ERR2221356.contigs.RAST.CDS.552, ERR2221356.contigs.RAST.CDS.2366, ERR2221356.contigs.RAST.CDS.651, ERR2221356.contigs.RAST.CDS.2437, ERR2221356.contigs.RAST.CDS.2365, ERR2221356.contigs.RAST.CDS.497, ERR2221356.contigs.RAST.CDS.2287, ERR2221356.contigs.RAST.CDS.1468, ERR2221356.contigs.RAST.CDS.341, ERR2221356.contigs.RAST.CDS.1170, ERR2221356.contigs.RAST.CDS.1175, ERR2221356.contigs.RAST.CDS.2470, ERR2221356.contigs.RAST.CDS.1176, ERR2221356.contigs.RAST.CDS.1476, ERR2221356.contigs.RAST.CDS.1172, ERR2221356.contigs.RAST.CDS.2473, ERR2221356.contigs.RAST.CDS.1389, ERR2221356.contigs.RAST.CDS.2028, ERR2221356.contigs.RAST.CDS.58, ERR2221356.contigs.RAST.CDS.2564, ERR2221356.contigs.RAST.CDS.74, ERR2221356.contigs.RAST.CDS.2044, ERR2221356.contigs.RAST.CDS.1271, ERR2221356.contigs.RAST.CDS.2029, ERR2221356.contigs.RAST.CDS.2576, ERR2221356.contigs.RAST.CDS.2038, ERR2221356.contigs.RAST.CDS.1742, ERR2221356.contigs.RAST.CDS.2207, ERR2221356.contigs.RAST.CDS.2043, ERR2221356.contigs.RAST.CDS.681, ERR2221356.contigs.RAST.CDS.2067, ERR2221356.contigs.RAST.CDS.2046, ERR2221356.contigs.RAST.CDS.2036, ERR2221356.contigs.RAST.CDS.367, ERR2221356.contigs.RAST.CDS.1169, ERR2221356.contigs.RAST.CDS.1202, ERR2221356.contigs.RAST.CDS.893, ERR2221356.contigs.RAST.CDS.2292, ERR2221356.contigs.RAST.CDS.751, ERR2221356.contigs.RAST.CDS.577, ERR2221356.contigs.RAST.CDS.2048, ERR2221356.contigs.RAST.CDS.682, ERR2221356.contigs.RAST.CDS.2041, ERR2221356.contigs.RAST.CDS.391, ERR2221356.contigs.RAST.CDS.2015, ERR2221356.contigs.RAST.CDS.613, ERR2221356.contigs.RAST.CDS.1201, ERR2221356.contigs.RAST.CDS.2054, ERR2221356.contigs.RAST.CDS.2205, ERR2221356.contigs.RAST.CDS.1045, ERR2221356.contigs.RAST.CDS.2290, ERR2221356.contigs.RAST.CDS.1046, ERR2221356.contigs.RAST.CDS.2020, ERR2221356.contigs.RAST.CDS.2049, ERR2221356.contigs.RAST.CDS.2056, ERR2221356.contigs.RAST.CDS.2058, ERR2221356.contigs.RAST.CDS.948, ERR2221356.contigs.RAST.CDS.2068, ERR2221356.contigs.RAST.CDS.2034, ERR2221356.contigs.RAST.CDS.2291, ERR2221356.contigs.RAST.CDS.558, ERR2221356.contigs.RAST.CDS.2042, ERR2221356.contigs.RAST.CDS.2040, ERR2221356.contigs.RAST.CDS.150, ERR2221356.contigs.RAST.CDS.59, ERR2221356.contigs.RAST.CDS.563, ERR2221356.contigs.RAST.CDS.2037, ERR2221356.contigs.RAST.CDS.171, ERR2221356.contigs.RAST.CDS.939, ERR2221356.contigs.RAST.CDS.2206, ERR2221356.contigs.RAST.CDS.2035, ERR2221356.contigs.RAST.CDS.2055, ERR2221356.contigs.RAST.CDS.378, ERR2221356.contigs.RAST.CDS.2612, ERR2221356.contigs.RAST.CDS.2045, ERR2221356.contigs.RAST.CDS.2032, ERR2221356.contigs.RAST.CDS.1940, ERR2221356.contigs.RAST.CDS.2021, ERR2221356.contigs.RAST.CDS.416, ERR2221356.contigs.RAST.CDS.2033, ERR2221356.contigs.RAST.CDS.2297, ERR2221356.contigs.RAST.CDS.2031, ERR2221356.contigs.RAST.CDS.73, ERR2221356.contigs.RAST.CDS.218, ERR2221356.contigs.RAST.CDS.2208, ERR2221356.contigs.RAST.CDS.2030, ERR2221356.contigs.RAST.CDS.2611, ERR2221356.contigs.RAST.CDS.2209, ERR2221356.contigs.RAST.CDS.2638, ERR2221356.contigs.RAST.CDS.2047, ERR2221356.contigs.RAST.CDS.1199, ERR2221356.contigs.RAST.CDS.2690, ERR2221356.contigs.RAST.CDS.365, ERR2221356.contigs.RAST.CDS.2482, ERR2221356.contigs.RAST.CDS.1041, ERR2221356.contigs.RAST.CDS.2057, ERR2221356.contigs.RAST.CDS.2621, ERR2221356.contigs.RAST.CDS.561, ERR2221356.contigs.RAST.CDS.1151, ERR2221356.contigs.RAST.CDS.598, ERR2221356.contigs.RAST.CDS.1042

Subsystem: Exchange/demand reaction